Organism: Austwickia chelonae NBRC 105200. Proteins placed by automatic annotation (unreviewed entries).

Member: coproporphyrinogen III oxidase (coproporphyrin-forming) (EC 1.3.3.15). Genes: AUCHE_03_00770 (K6VNA2)
  coproporphyrinogen III + 3 O2 = coproporphyrin III + 3 H2O2 [RHEA:43436]
Member: coproporphyrin ferrochelatase (EC 4.99.1.9). Genes: hemH (AUCHE_05_05090, K6ULW3)
  Fe-coproporphyrin III + 2 H(+) = coproporphyrin III + Fe(2+) [RHEA:49572]

Pathway: protoheme biosynthesis (porphyrin-containing compound metabolism) in Austwickia chelonae NBRC 105200.
